# Amino sugar and nucleotide sugar metabolism - Streptomyces moderatus
KEGG pathway smod00520
Organism: Streptomyces moderatus (Prokaryotes > Bacteria > Actinomycetota > Streptomyces)
Genes are placed on KEGG's reference pathway by orthology. The organism may not use every step.
Only part of this genome's gene assignments is listed here.
Class: Metabolism > Glycan biosynthesis and metabolism

[UDP-MurNAc biosynthesis, Fru-6P => UDP-MurNAc (module M00995, complete in this genome)]
1) D-Fructose 6-phosphate => D-Glucosamine 6-phosphate. Reaction R00768.
2) D-Glucosamine 6-phosphate <=> alpha-D-Glucosamine 1-phosphate. alpha-D-Glucosamine 1-phosphate <=> D-Glucosamine 6-phosphate (R02060, EC 5.4.2.10). Catalysed by phosphoglucosamine mutase: glmM (POD33_16770).
3) alpha-D-Glucosamine 1-phosphate => N-Acetyl-alpha-D-glucosamine 1-phosphate. Acetyl-CoA + alpha-D-Glucosamine 1-phosphate <=> CoA + N-Acetyl-alpha-D-glucosamine 1-phosphate (R05332, EC 2.3.1.157). Catalysed by bifunctional UDP-N-acetylglucosamine pyrophosphorylase / glucosamine-1-phosphate N-acetyltransferase: glmU (POD33_14965).
4) N-Acetyl-alpha-D-glucosamine 1-phosphate => UDP-N-acetyl-alpha-D-glucosamine. UTP + N-Acetyl-alpha-D-glucosamine 1-phosphate <=> Diphosphate + UDP-N-acetyl-alpha-D-glucosamine (R00416, EC 2.7.7.23). Catalysed by bifunctional UDP-N-acetylglucosamine pyrophosphorylase / glucosamine-1-phosphate N-acetyltransferase: glmU.
5) UDP-N-acetyl-alpha-D-glucosamine => UDP-N-acetyl-3-(1-carboxyvinyl)-D-glucosamine. Phosphoenolpyruvate + UDP-N-acetyl-alpha-D-glucosamine <=> UDP-N-acetyl-3-(1-carboxyvinyl)-D-glucosamine + Orthophosphate (R00660, EC 2.5.1.7). Catalysed by UDP-N-acetylglucosamine 1-carboxyvinyltransferase: POD33_23405.
6) UDP-N-acetyl-3-(1-carboxyvinyl)-D-glucosamine => UDP-N-acetylmuramate. Reaction R03191 or R03192.

[UDP-Glc biosynthesis, Glc => UDP-Glc (module M00549, complete in this genome)]
1) alpha-D-Glucose => alpha-D-Glucose 6-phosphate. ATP + alpha-D-Glucose <=> ADP + alpha-D-Glucose 6-phosphate (R01786, EC 2.7.1.2). Catalysed by glucokinase: POD33_02340, POD33_30850. Alternatively: Polyphosphate + alpha-D-Glucose <=> Polyphosphate + alpha-D-Glucose 6-phosphate (R02189, EC 2.7.1.63). Catalysed by polyphosphate glucokinase: POD33_18645.
2) alpha-D-Glucose 6-phosphate <=> D-Glucose 1-phosphate. D-Glucose 1-phosphate <=> alpha-D-Glucose 6-phosphate (R00959, EC 5.4.2.2). Catalysed by phosphoglucomutase: pgm (POD33_34880).
3) D-Glucose 1-phosphate <=> UDP-glucose. Reaction R00289.

[UDP-Gal biosynthesis, Gal => UDP-Gal (module M00554, complete in this genome)]
1) alpha-D-Galactose => alpha-D-Galactose 1-phosphate. ATP + alpha-D-Galactose <=> ADP + alpha-D-Galactose 1-phosphate (R01092, EC 2.7.1.6). Catalysed by galactokinase: galK (POD33_14890).
2) alpha-D-Galactose 1-phosphate <=> UDP-alpha-D-galactose. UDP-glucose + alpha-D-Galactose 1-phosphate <=> D-Glucose 1-phosphate + UDP-alpha-D-galactose (R00955, EC 2.7.7.12). Catalysed by UDPglucose--hexose-1-phosphate uridylyltransferase: galT (POD33_14880).

[Further reactions]
- 1,6-Anhydro-N-acetyl-beta-muramate => N-Acetylmuramic acid 6-phosphate. ATP + 1,6-Anhydro-N-acetyl-beta-muramate + H2O <=> ADP + N-Acetylmuramic acid 6-phosphate (R12755, EC 2.7.1.170). Catalysed by anhydro-N-acetylmuramic acid kinase: POD33_33225.
- D-Fructose 6-phosphate <=> D-Mannose 6-phosphate. D-Mannose 6-phosphate <=> D-Fructose 6-phosphate (R00772, EC 5.3.1.8). Catalysed by mannose-6-phosphate isomerase: manA (POD33_07760).
- UDP-N-acetyl-alpha-D-glucosamine <=> UDP-N-acetyl-D-mannosamine (R00420, EC 5.1.3.14). Catalysed by UDP-N-acetylglucosamine 2-epimerase (non-hydrolysing): wecB (POD33_32785).
- Chitin => N-Acetyl-D-glucosamine. Chitin + H2O <=> N-Acetyl-D-glucosamine + Chitin (R01206, EC 3.2.1.14). Catalysed by chitinase: POD33_20145, POD33_28460.
- N-Acetyl-D-glucosamine 6-phosphate => D-Glucosamine 6-phosphate. N-Acetyl-D-glucosamine 6-phosphate + H2O <=> D-Glucosamine 6-phosphate + Acetate (R02059, EC 3.5.1.25). Catalysed by N-acetylglucosamine-6-phosphate deacetylase: nagA (POD33_13255).
- N-Acetyl-D-glucosamine => N-Acetyl-D-glucosamine 6-phosphate. Protein N(pi)-phospho-L-histidine + N-Acetyl-D-glucosamine <=> Protein histidine + N-Acetyl-D-glucosamine 6-phosphate (R05199, EC 2.7.1.193). Catalysed by N-acetylglucosamine PTS system EIICBA or EIICB component: POD33_07120.
- Chitin => Chitobiose. Chitin + H2O <=> Chitobiose + Chitin (R02334, EC 3.2.1.14). Catalysed by chitinase: POD33_20145, POD33_28460.
- Chitobiose => N-Acetyl-D-glucosamine. Chitobiose + H2O <=> 2 N-Acetyl-D-glucosamine (R00022, EC 3.2.1.52). Catalysed by beta-N-acetylhexosaminidase: POD33_23705; hexosaminidase: POD33_06520.
- N-Acetylmuramic acid 6-phosphate <=> N-Acetyl-D-glucosamine 6-phosphate. (R)-Lactate + N-Acetyl-D-glucosamine 6-phosphate <=> N-Acetylmuramic acid 6-phosphate + H2O (R08555, EC 4.2.1.126). Catalysed by N-acetylmuramic acid 6-phosphate etherase: murQ (POD33_13365).
- alpha-D-Glucose 6-phosphate <=> beta-D-Fructose 6-phosphate (R02740, EC 5.3.1.9). Catalysed by glucose-6-phosphate isomerase: pgi (POD33_01140), pgi (POD33_32845).
- alpha-D-Glucose 6-phosphate <=> D-Fructose 6-phosphate (R13199, EC 5.3.1.9). Catalysed by glucose-6-phosphate isomerase: pgi.
- D-Glucose 1-phosphate <=> ADP-glucose. ATP + D-Glucose 1-phosphate <=> Diphosphate + ADP-glucose (R00948, EC 2.7.7.27). Catalysed by glucose-1-phosphate adenylyltransferase: glgC (POD33_34520).
- D-Glucose 1-phosphate <=> CDP-glucose. CTP + D-Glucose 1-phosphate <=> Diphosphate + CDP-glucose (R00956, EC 2.7.7.33). Catalysed by glucose-1-phosphate cytidylyltransferase: POD33_22915.

[Modules complete in this genome]
- UDP-Glc biosynthesis, Glc => UDP-Glc (M00549)
- UDP-Gal biosynthesis, Gal => UDP-Gal (M00554)
- UDP-GlcNAc biosynthesis, prokaryotes, Fru-6P => UDP-GlcNAc (M00909)
- UDP-MurNAc biosynthesis, Fru-6P => UDP-MurNAc (M00995)
- GDP-Man biosynthesis, Fru-6P => GDP-Man (M01000)
